Pathway: Galactose metabolism - Cylindrospermopsis curvispora
KEGG pathway ccur00052
Organism: Cylindrospermopsis curvispora (Prokaryotes > Bacteria > Cyanobacteriota > Raphidiopsis)
Projected from a reference pathway through KEGG orthologs, so not all of it need apply to this organism.
Only part of this genome's gene assignments is listed here.
Class: Metabolism > Carbohydrate metabolism

## UDP-Galf biosynthesis, UDP-Glc => UDP-Galf (module M01004, complete in this genome)
1) UDP-glucose <=> UDP-alpha-D-galactose (R00291, EC 5.1.3.2). Catalysed by UDP-glucose 4-epimerase: galE (IAR63_01945), galE (IAR63_16250).
2) UDP-alpha-D-galactose <=> UDP-alpha-D-galactofuranose (R00505, EC 5.4.99.9). Catalysed by UDP-galactopyranose mutase: glf (IAR63_13895), glf (IAR63_16400).

## Further reactions
* D-Tagatose 6-phosphate <=> D-Tagatose 1,6-bisphosphate. D-Tagatose 6-phosphate + ATP <=> D-Tagatose 1,6-bisphosphate + ADP (R03236, EC 2.7.1.11). Catalysed by ATP-dependent phosphofructokinase / diphosphate-dependent phosphofructokinase: IAR63_06290.
* alpha-D-Glucose <=> alpha-D-Glucose 6-phosphate. ATP + alpha-D-Glucose <=> ADP + alpha-D-Glucose 6-phosphate (R01786, EC 2.7.1.2). Catalysed by glucokinase: IAR63_06350; glucokinase: IAR63_06080, IAR63_10995.
* Sucrose => D-Glucose + D-Fructose. Sucrose + H2O <=> D-Fructose + D-Glucose (R00801, EC 3.2.1.26). Catalysed by beta-fructofuranosidase: IAR63_09120.
* Raffinose => Melibiose. Raffinose + H2O <=> Melibiose + D-Fructose (R02410, EC 3.2.1.26). Catalysed by beta-fructofuranosidase: IAR63_09120.
* Stachyose => D-Gal alpha 1->6D-Gal alpha 1->6D-Glucose. Stachyose + H2O <=> D-Gal alpha 1->6D-Gal alpha 1->6D-Glucose + D-Fructose (R03635, EC 3.2.1.26). Catalysed by beta-fructofuranosidase: IAR63_09120.
* D-Glucose 1-phosphate <=> UDP-glucose. UTP + D-Glucose 1-phosphate <=> Diphosphate + UDP-glucose (R00289, EC 2.7.7.9). Catalysed by UTP---glucose-1-phosphate uridylyltransferase: IAR63_08820.

## Modules complete in this genome
* UDP-Galf biosynthesis, UDP-Glc => UDP-Galf (M01004)
